MapMan bin: Phytohormone action > abscisic acid
Species: Coffea canephora
Database: MapMan bin assignment (PLAZA 5.0)
Identifier: 11.1
Parent bin: Phytohormone action
Child terms with annotated genes: Phytohormone action > abscisic acid > biosynthesis (15); Phytohormone action > abscisic acid > perception and signalling (24); Phytohormone action > abscisic acid > conjugation and degradation (4); Phytohormone action > abscisic acid > transport (2)

Phytohormone action > abscisic acid > biosynthesis (15):
- Cc04_g10220
- Cc04_g04690
- Cc07_g08830
- Cc05_g16200
- Cc11_g15130
- Cc00_g06180
- Cc01_g08430
- Cc00_g06170
- Cc05_g10210
- Cc00_g06160
- Cc01_g08440
- Cc00_g06140
- Cc03_g07270
- Cc01_g08420
- Cc07_g06010

Phytohormone action > abscisic acid > perception and signalling (24):
Cc02_g07580 Cc11_g09360 Cc00_g09560 Cc08_g15960 Cc02_g05990 Cc01_g07830 Cc04_g01620 Cc07_g08010 Cc08_g07820 Cc02_g00100 Cc08_g02750 Cc11_g08320 Cc02_g15060 Cc04_g06270 Cc02_g01800 Cc08_g08020 Cc02_g39180 Cc00_g23730 Cc06_g11740 Cc02_g00110 Cc08_g10450 Cc06_g17100 Cc00_g17440 Cc08_g11010

Phytohormone action > abscisic acid > conjugation and degradation (4):
Cc01_g13160, Cc02_g18810, Cc08_g05920, Cc10_g04140

Phytohormone action > abscisic acid > transport (2):
Cc11_g13530, Cc04_g15590
